Pathway: Lysine degradation - Tinamus guttatus (white-throated tinamou)
KEGG pathway tgt00310
Organism: Tinamus guttatus (white-throated tinamou) (Eukaryotes > Animals > Birds > Palaeognathae)
Projected from a reference pathway through KEGG orthologs, so not all of it need apply to this organism.
Only part of this genome's gene assignments is listed here.
Class: Metabolism > Amino acid metabolism

Lysine degradation, lysine => saccharopine => acetoacetyl-CoA (module M00032, partly present)
Step 1: L-Lysine => N6-(L-1,3-Dicarboxypropyl)-L-lysine. N6-(L-1,3-Dicarboxypropyl)-L-lysine + NADP+ + H2O <=> L-Lysine + 2-Oxoglutarate + NADPH + H+ (R00716, EC 1.5.1.8). Catalysed by alpha-aminoadipic semialdehyde synthase: AASS (104578451).
Step 2: N6-(L-1,3-Dicarboxypropyl)-L-lysine <=> L-2-Aminoadipate 6-semialdehyde. N6-(L-1,3-Dicarboxypropyl)-L-lysine + NAD+ + H2O <=> L-Glutamate + L-2-Aminoadipate 6-semialdehyde + NADH + H+ (R02313, EC 1.5.1.9). Catalysed by alpha-aminoadipic semialdehyde synthase: AASS.
Step 3: L-2-Aminoadipate 6-semialdehyde => L-2-Aminoadipate. L-2-Aminoadipate 6-semialdehyde + NAD+ + H2O <=> L-2-Aminoadipate + NADH + H+ (R03102, EC 1.2.1.31). Catalysed by aldehyde dehydrogenase family 7 member A1: ALDH7A1 (104580316). Alternatively: L-2-Aminoadipate 6-semialdehyde + NADP+ + H2O <=> L-2-Aminoadipate + NADPH + H+ (R03103, EC 1.2.1.31). Catalysed by aldehyde dehydrogenase family 7 member A1: ALDH7A1.
Step 4: L-2-Aminoadipate <=> 2-Oxoadipate. L-2-Aminoadipate + 2-Oxoglutarate <=> 2-Oxoadipate + L-Glutamate (R01939, EC 2.6.1.39). Catalysed by kynurenine/2-aminoadipate aminotransferase: AADAT (104576481).
Step 5: 2-Oxoadipate + Enzyme N6-(lipoyl)lysine => [Dihydrolipoyllysine-residue succinyltransferase] S-glutaryldihydrolipoyllysine. 2-Oxoadipate + Enzyme N6-(lipoyl)lysine <=> [Dihydrolipoyllysine-residue succinyltransferase] S-glutaryldihydrolipoyllysine + CO2 (R01940, EC 1.2.4.-). Catalysed by 2-oxoadipate dehydrogenase E1 component: DHTKD1 (104569299). Alternatively: 2-Oxoadipate + Thiamin diphosphate <=> 4-Carboxy-1-hydroxybutyryl-ThPP + CO2 (R13166, EC 1.2.4.-). Catalysed by 2-oxoadipate dehydrogenase E1 component: DHTKD1. Then: 4-Carboxy-1-hydroxybutyryl-ThPP + Enzyme N6-(lipoyl)lysine <=> [Dihydrolipoyllysine-residue succinyltransferase] S-glutaryldihydrolipoyllysine + Thiamin diphosphate (R13167, EC 1.2.4.-). Catalysed by 2-oxoadipate dehydrogenase E1 component: DHTKD1.
Step 6: [Dihydrolipoyllysine-residue succinyltransferase] S-glutaryldihydrolipoyllysine => Glutaryl-CoA. Glutaryl-CoA + Enzyme N6-(dihydrolipoyl)lysine <=> CoA + [Dihydrolipoyllysine-residue succinyltransferase] S-glutaryldihydrolipoyllysine (R02571, EC 2.3.1.61). Catalysed by 2-oxoglutarate dehydrogenase E2 component (dihydrolipoamide succinyltransferase): DLST (104579144).
Alternative to steps 5-6: 2-Oxoadipate => Glutaryl-CoA. 2-Oxoadipate + CoA + NAD+ <=> Glutaryl-CoA + CO2 + NADH + H+ (R01933, EC 1.2.1.-). Catalysed by dihydrolipoyl dehydrogenase: DLD (104567986); 2-oxoglutarate dehydrogenase E2 component (dihydrolipoamide succinyltransferase): DLST; 2-oxoadipate dehydrogenase E1 component: DHTKD1.
Step 7: New starting compound: Enzyme N6-(dihydrolipoyl)lysine => Enzyme N6-(lipoyl)lysine. Enzyme N6-(dihydrolipoyl)lysine + NAD+ <=> Enzyme N6-(lipoyl)lysine + NADH + H+ (R07618, EC 1.8.1.4). Catalysed by dihydrolipoyl dehydrogenase: DLD.
Step 8: From the product of step 6: Glutaryl-CoA => Crotonoyl-CoA. Reaction R02488.
Step 9: Crotonoyl-CoA => (S)-3-Hydroxybutanoyl-CoA. (S)-3-Hydroxybutanoyl-CoA <=> Crotonoyl-CoA + H2O (R03026, EC 4.2.1.17). Catalysed by enoyl-CoA hydratase: ECHS1 (104566852); enoyl-CoA hydratase / 3-hydroxyacyl-CoA dehydrogenase / 3,2-trans-enoyl-CoA isomerase: EHHADH (104565507); enoyl-CoA hydratase / long-chain 3-hydroxyacyl-CoA dehydrogenase: HADHA (104568022).
Step 10: (S)-3-Hydroxybutanoyl-CoA <=> Acetoacetyl-CoA. (S)-3-Hydroxybutanoyl-CoA + NAD+ <=> Acetoacetyl-CoA + NADH + H+ (R01975, EC 1.1.1.35). Catalysed by 3-hydroxyacyl-CoA dehydrogenase: HADH (104578547); enoyl-CoA hydratase / 3-hydroxyacyl-CoA dehydrogenase / 3,2-trans-enoyl-CoA isomerase: EHHADH.

Further reactions
Acetoacetyl-CoA => Acetyl-CoA. 2 Acetyl-CoA <=> CoA + Acetoacetyl-CoA (R00238, EC 2.3.1.9). Catalysed by acetyl-CoA C-acetyltransferase: ACAT2 (104578191), ACAT1 (104580952).
Protein lysine => Procollagen 5-hydroxy-L-lysine. Protein lysine + 2-Oxoglutarate + Oxygen <=> Procollagen 5-hydroxy-L-lysine + Succinate + CO2 (R03376, EC 1.14.11.4). Catalysed by procollagen-lysine,2-oxoglutarate 5-dioxygenase 1: PLOD1 (104574233); procollagen-lysine,2-oxoglutarate 5-dioxygenase 2: PLOD2 (104574498).
Procollagen 5-hydroxy-L-lysine => 5-(D-Galactosyloxy)-L-lysine-procollagen. UDP-alpha-D-galactose + Procollagen 5-hydroxy-L-lysine <=> UDP + 5-(D-Galactosyloxy)-L-lysine-procollagen (R03380, EC 2.4.1.50). Catalysed by collagen beta-1,O-galactosyltransferase: COLGALT1 (104565301), COLGALT2 (104566568).
L-Hydroxylysine => 5-Phosphooxy-L-lysine. GTP + L-Hydroxylysine <=> GDP + 5-Phosphooxy-L-lysine (R03378, EC 2.7.1.81). Catalysed by hydroxylysine kinase: HYKK (104564417).
5-Phosphooxy-L-lysine => L-2-Aminoadipate 6-semialdehyde. 5-Phosphooxy-L-lysine + H2O <=> L-2-Aminoadipate 6-semialdehyde + Ammonia + Orthophosphate (R10270, EC 4.2.3.134). Catalysed by 5-phosphonooxy-L-lysine phospho-lyase: PHYKPL (104568682).
Protein lysine => Protein N6-methyl-L-lysine. Protein lysine + S-Adenosyl-L-methionine <=> Protein N6-methyl-L-lysine + S-Adenosyl-L-homocysteine (R03875, EC 2.1.1.354, 2.1.1.355, 2.1.1.356, 2.1.1.357, 2.1.1.359, 2.1.1.360, 2.1.1.361, 2.1.1.364, 2.1.1.367, 2.1.1.370, 2.1.1.371, 2.1.1.60). Catalysed by [histone H3]-lysine9 N-methyltransferase (ecotropic virus integration site 1 protein): MECOM (104571520); [histone H3]-lysine4 N-trimethyltransferase ASH1L: ASH1L (104565882); [histone H3]-lysine4 N-trimethyltransferase MLL1: KMT2A (104580926); [histone H3]-lysine4 N-trimethyltransferase MLL3: KMT2C (104569024); [histone H3]-lysine4 N-trimethyltransferase MLL5: 104570786; [histone H3]-lysine9 N-trimethyltransferase SUV39H: SUV39H2 (104569918); [histone H3]-lysine9 N-trimethyltransferase EHMT: EHMT1 (104568739); [histone H3]-lysine4 N-trimethyltransferase SETD1: SETD1B (104578305); [histone H3]-lysine36 N-trimethyltransferase: SETD2 (104570962); [histone H3]-lysine36 N-dimethyltransferase NSD2: NSD2 (104572916); [histone H3]-lysine4 N-dimethyltransferase / [histone H3]-lysine27 N-dimethyltransferase: NSD3 (104576679); [histone H3]-lysine4/36 N-trimethyltransferase SMYD: SMYD3 (104567692), SMYD1 (104570650), SMYD2 (104574118); [histone H3]-lysine79 N-trimethyltransferase: DOT1L (104564488); [histone H4]-lysine20 N-methyltransferase SETD8: KMT5A (104574851); [histone H3]-lysine27 N-trimethyltransferase EZH2: EZH2 (104567375); [histone H3]-lysine4 N-methyltransferase: SETD7 (104572216); [histone H3]-lysine9 N-trimethyltransferase PRDM2: PRDM2 (104569140); [histone H3]-lysine36 N-dimethyltransferase SETMAR: 104568962; [histone H3]-lysine36 N-dimethyltransferase NSD1: NSD1 (104571955); [histone H3]-lysine27 N-trimethyltransferase EZH1: EZH1 (104578212); [histone H3]-lysine9 N-trimethyltransferase SETDB2: SETDB2 (104564711); calmodulin-lysine N-methyltransferase: CAMKMT (104575377); [histone H4]-lysine20 N-methyltransferase PRDM6: PRDM6 (104580314); [histone H3]-lysine9 N-methyltransferase: PRDM16 (104569464).
Protein N6-methyl-L-lysine => Protein N6,N6-dimethyl-L-lysine. S-Adenosyl-L-methionine + Protein N6-methyl-L-lysine <=> S-Adenosyl-L-homocysteine + Protein N6,N6-dimethyl-L-lysine (R04866, EC 2.1.1.354, 2.1.1.355, 2.1.1.356, 2.1.1.357, 2.1.1.359, 2.1.1.360, 2.1.1.362, 2.1.1.370, 2.1.1.371, 2.1.1.60). Catalysed by [histone H3]-lysine4 N-trimethyltransferase ASH1L: ASH1L; [histone H3]-lysine4 N-trimethyltransferase MLL1: KMT2A; [histone H3]-lysine4 N-trimethyltransferase MLL3: KMT2C; [histone H3]-lysine4 N-trimethyltransferase MLL5: 104570786; [histone H3]-lysine9 N-trimethyltransferase SUV39H: SUV39H2; [histone H3]-lysine9 N-trimethyltransferase EHMT: EHMT1; [histone H3]-lysine4 N-trimethyltransferase SETD1: SETD1B; [histone H3]-lysine36 N-trimethyltransferase: SETD2; [histone H3]-lysine36 N-dimethyltransferase NSD2: NSD2; [histone H3]-lysine4 N-dimethyltransferase / [histone H3]-lysine27 N-dimethyltransferase: NSD3; [histone H3]-lysine4/36 N-trimethyltransferase SMYD: SMYD3, SMYD1, SMYD2; [histone H3]-lysine79 N-trimethyltransferase: DOT1L; [histone H4]-N-methyl-L-lysine20 N-methyltransferase: KMT5B (104580551); [histone H3]-lysine27 N-trimethyltransferase EZH2: EZH2; [histone H3]-lysine9 N-trimethyltransferase PRDM2: PRDM2; [histone H3]-lysine36 N-dimethyltransferase SETMAR: 104568962; [histone H3]-lysine36 N-dimethyltransferase NSD1: NSD1; [histone H3]-lysine27 N-trimethyltransferase EZH1: EZH1; [histone H3]-lysine9 N-trimethyltransferase SETDB2: SETDB2; calmodulin-lysine N-methyltransferase: CAMKMT.
Protein N6,N6-dimethyl-L-lysine => Protein N6,N6,N6-trimethyl-L-lysine. S-Adenosyl-L-methionine + Protein N6,N6-dimethyl-L-lysine <=> S-Adenosyl-L-homocysteine + Protein N6,N6,N6-trimethyl-L-lysine (R04867, EC 2.1.1.354, 2.1.1.355, 2.1.1.356, 2.1.1.359, 2.1.1.360, 2.1.1.366, 2.1.1.60). Catalysed by [histone H3]-lysine4 N-trimethyltransferase ASH1L: ASH1L; [histone H3]-lysine4 N-trimethyltransferase MLL1: KMT2A; [histone H3]-lysine4 N-trimethyltransferase MLL3: KMT2C; [histone H3]-lysine4 N-trimethyltransferase MLL5: 104570786; [histone H3]-lysine9 N-trimethyltransferase SUV39H: SUV39H2; [histone H3]-lysine9 N-trimethyltransferase EHMT: EHMT1; [histone H3]-N6,N6-dimethyl-lysine9 N-methyltransferase: SETDB1 (104573259); [histone H3]-lysine4 N-trimethyltransferase SETD1: SETD1B; [histone H3]-lysine36 N-trimethyltransferase: SETD2; [histone H3]-lysine36 N-dimethyltransferase NSD2: NSD2; [histone H3]-lysine4 N-dimethyltransferase / [histone H3]-lysine27 N-dimethyltransferase: NSD3; [histone H3]-lysine4/36 N-trimethyltransferase SMYD: SMYD3, SMYD1, SMYD2; [histone H3]-lysine79 N-trimethyltransferase: DOT1L; [histone H3]-lysine27 N-trimethyltransferase EZH2: EZH2; [histone H3]-lysine9 N-trimethyltransferase PRDM2: PRDM2; [histone H3]-lysine36 N-dimethyltransferase NSD1: NSD1; [histone H3]-lysine27 N-trimethyltransferase EZH1: EZH1; [histone H3]-lysine9 N-trimethyltransferase SETDB2: SETDB2; calmodulin-lysine N-methyltransferase: CAMKMT.
N6,N6,N6-Trimethyl-L-lysine => (3S)-3-Hydroxy-N6,N6,N6-trimethyl-L-lysine. N6,N6,N6-Trimethyl-L-lysine + 2-Oxoglutarate + Oxygen <=> (3S)-3-Hydroxy-N6,N6,N6-trimethyl-L-lysine + Succinate + CO2 (R03451, EC 1.14.11.8). Catalysed by trimethyllysine dioxygenase: TMLHE (104574261).
4-Trimethylammoniobutanal => 4-Trimethylammoniobutanoate. 4-Trimethylammoniobutanal + NAD+ + H2O <=> 4-Trimethylammoniobutanoate + NADH + H+ (R03283, EC 1.2.1.3, 1.2.1.47). Catalysed by aldehyde dehydrogenase (NAD+): ALDH2 (104567094), 104571459, 104578558; aldehyde dehydrogenase family 9 member A1: ALDH9A1 (104578432); aldehyde dehydrogenase family 7 member A1: ALDH7A1.
